heterolactic fermentation in Enterocloster clostridioformis
Subsystem of YL32 (AGStecher/OMM12-Resource), a genome-scale metabolic model of Enterocloster clostridioformis. It holds 50 reactions and 22 genes.

- D-Glucose + ATP → H+ + ADP + D-glucose-6-phosphate in the cytosol. ATP:D-glucose 6-phosphotransferase (EC 2.7.1.1, 2.7.1.2), encoded by QQR03377_1.
- D-glucose-6-phosphate ⇌ D-fructose-6-phosphate in the cytosol. D-glucose-6-phosphate aldose-ketose-isomerase (EC 5.3.1.9), encoded by QQQ98367_1.
- beta-D-Glucose 6-phosphate ⇌ D-fructose-6-phosphate in the cytosol. beta-D-Glucose 6-phosphate ketol-isomerase (EC 5.3.1.9), encoded by QQQ98367_1.
- NADP + D-glucose-6-phosphate ⇌ H+ + NADPH + 6-phospho-D-glucono-1-5-lactone in the cytosol. D-glucose-6-phosphate:NADP+ 1-oxidoreductase (EC 1.1.1.49), encoded by QQR04063_1.
- NADP + beta-D-Glucose 6-phosphate ⇌ H+ + NADPH + 6-phospho-D-glucono-1-5-lactone in the cytosol. beta-D-Glucose-6-phosphate:NADP+ 1-oxoreductase (EC 1.1.1.49), encoded by QQR04063_1.
- NADP + 6-O-phosphonato-alpha-D-glucopyranose ⇌ H+ + NADPH + 6-phospho-D-glucono-1-5-lactone in the cytosol. D-glucose-6-phosphate:NADP+ 1-oxidoreductase (EC 1.1.1.49), encoded by QQR04063_1.
- D-glucose-6-phosphate ⇌ beta-D-Glucose 6-phosphate in the cytosol. alpha-D-Glucose 6-phosphate ketol-isomerase (EC 5.3.1.9), encoded by QQQ98367_1.
- 2-Phospho-D-glycerate ⇌ H2O + Phosphoenolpyruvate in the cytosol. 2-phospho-D-glycerate hydro-lyase (phosphoenolpyruvate-forming) (EC 4.2.1.11), encoded by QQQ99467_1.
- H+ + ADP + Phosphoenolpyruvate → Pyruvate + ATP in the cytosol. ATP:pyruvate 2-O-phosphotransferase (EC 2.7.1.40), encoded by QQR02517_1.
- NAD + L-Lactate ⇌ H+ + Pyruvate + NADH in the cytosol. (S)-Lactate:NAD+ oxidoreductase (EC 1.1.1.27), encoded by QQR02265_1.
- H+ + Phosphoenolpyruvate + GDP → Pyruvate + GTP in the cytosol. GTP:pyruvate 2-O-phosphotransferase (EC 2.7.1.40), encoded by QQR02517_1.
- H+ + Phosphoenolpyruvate + CDP → Pyruvate + CTP in the cytosol. CTP:pyruvate 2-O-phosphotransferase (EC 2.7.1.40), encoded by QQR02517_1.
- H+ + UDP + Phosphoenolpyruvate → Pyruvate + UTP in the cytosol. UTP:pyruvate 2-O-phosphotransferase (EC 2.7.1.40), encoded by QQR02517_1.
- H+ + Phosphoenolpyruvate + IDP → Pyruvate + ITP in the cytosol. ITP:pyruvate 2-O-phosphotransferase (EC 2.7.1.40), encoded by QQR02517_1.
- H+ + Phosphoenolpyruvate + dADP → Pyruvate + dATP in the cytosol. dATP:pyruvate 2-O-phosphotransferase (EC 2.7.1.40), encoded by QQR02517_1.
- H+ + Phosphoenolpyruvate + dGDP → Pyruvate + dGTP in the cytosol. dGTP:pyruvate 2-O-phosphotransferase (EC 2.7.1.40), encoded by QQR02517_1.
- H+ + Phosphoenolpyruvate + NDP → Pyruvate + NTP in the cytosol. NTP:pyruvate O2-phosphotransferase (EC 2.7.1.40), encoded by QQR02517_1.
- NAD + Ethanol ⇌ H+ + NADH + Acetaldehyde in the cytosol. Ethanol:NAD+ oxidoreductase (EC 1.1.1.1), encoded by QQR03842_1.
- NAD + CoA + Acetaldehyde ⇌ H+ + NADH + Acetyl-CoA in the cytosol. acetaldehyde:NAD+ oxidoreductase (CoA-acetylating) (EC 1.2.1.10), encoded by QQQ99531_1 or QQR00571_1 or QQR04193_1.
- Phosphate + Acetyl-CoA ⇌ CoA + Acetylphosphate in the cytosol. acetyl-CoA:phosphate acetyltransferase (EC 2.3.1.8), encoded by QQR00549_1.
- ATP + D-Fructose → H+ + ADP + D-fructose-6-phosphate in the cytosol. ATP:D-fructose 6-phosphotransferase (EC 2.7.1.4), encoded by QQR00863_1.
- NAD + Glycerol ⇌ H+ + NADH + D-Glyceraldehyde in the cytosol. Glycerol:NAD+ oxidoreductase (EC 1.1.1.1), encoded by QQR02659_1 or QQR02731_1 or QQR02739_1 or QQR03842_1.
- Phosphate + NAD + Glyceraldehyde3-phosphate ⇌ H+ + NADH + 1,3-Bisphospho-D-glycerate in the cytosol. D-Glyceraldehyde-3-phosphate:NAD+ oxidoreductase(phosphorylating) (EC 1.2.1.12), encoded by QQR01787_1.
- ATP + 3-Phosphoglycerate ⇌ ADP + 1,3-Bisphospho-D-glycerate in the cytosol. ATP:3-phospho-D-glycerate 1-phosphotransferase (EC 2.7.2.3), encoded by QQR01786_1.
- NAD + CoA + Butanal ⇌ H+ + NADH + Butyryl-CoA in the cytosol. butanal:NAD+ oxidoreductase (CoA-acylating) (EC 1.2.1.57), encoded by QQQ99531_1 or QQR00571_1 or QQR03842_1 or QQR04193_1.
- H2O + DPG → Phosphate + 2 H+ + 3-Phosphoglycerate in the cytosol. 2,3-bisphospho-D-glycerate 2-phosphohydrolase (EC 5.4.2.11, 3.1.3.13), no gene assigned.
- 2-Phospho-D-glycerate ⇌ 3-Phosphoglycerate in the cytosol. 2-Phospho-D-glycerate 2,3-phosphomutase (EC 5.4.2.12), encoded by QQR01784_1.
- D-Ribulose5-phosphate ⇌ D-Xylulose5-phosphate in the cytosol. D-Ribulose-5-phosphate 3-epimerase (EC 5.1.3.1), encoded by QQR00372_1.
- beta-D-Glucose + ATP → H+ + ADP + beta-D-Glucose 6-phosphate in the cytosol. ATP:beta-D-glucose 6-phosphotransferase (EC 2.7.1.1, 2.7.1.2), encoded by QQR03377_1.
- NAD + Retinol ⇌ H+ + NADH + Retinal in the cytosol. Retinol:NAD+ oxidoreductase (EC 1.1.1.1), encoded by QQR03842_1.
- H+ + NADH + Propanal ⇌ NAD + Optal in the cytosol. Propane-1,3-diol:NAD+ 1-oxidoreductase (EC 1.1.1.1), encoded by QQQ99332_1 or QQR00277_1 or QQR02671_1 or QQR03842_1.
- NAD + 2-phenylethanol ⇌ H+ + NADH + alpha-Tolualdehyde in the cytosol. Phenylethylalcohol:NAD+ oxidoreductase (EC 1.1.1.1), encoded by QQR03842_1.
- NAD + 3-Mercaptolactate ⇌ H+ + NADH + Mercaptopyruvate in the cytosol. 3-Mercaptolactate:NAD+ oxidoreductase (EC 1.1.1.27), encoded by QQR02265_1.
- 3-Phospho-D-erythronate ⇌ H2O + Phosphoenol-4-deoxy-3-tetrulosonate in the cytosol. 3-Phospho-D-erythronate hydro-lyase (EC 4.2.1.11), encoded by QQQ99467_1.
- NAD + Tyrosol ⇌ H+ + NADH + 4-Hydroxyphenylacetaldehyde in the cytosol. 4-Hydroxyphenylethanol:NAD+ oxidoreductase (EC 1.1.1.1), encoded by QQR03842_1.
- NAD + 5beta-Cholestane-3alpha,7alpha,26-triol ⇌ H+ + NADH + 3alpha,7alpha-Dihydroxy-5beta-cholestan-26-al in the cytosol. rxn03282 (EC 1.1.1.1), encoded by QQR03842_1.
- NAD + 3,4-Dihydroxyphenylethyleneglycol ⇌ H+ + NADH + 3,4-Dihydroxymandelaldehyde in the cytosol. 3,4-Dihydroxyphenylethyleneglycol:NAD+ oxidoreductase (EC 1.1.1.1), encoded by QQR03842_1.
- NAD + Isoamyl alcohol ⇌ H+ + NADH + 3-Methylbutanal in the cytosol. 3-Methylbutanol:NAD(P) oxidoreductase (EC 1.1.1.1), encoded by QQR03842_1.
- NAD + 1-Naphthalenemethanol ⇌ H+ + NADH + 1-Naphthaldehyde in the cytosol. 1-hydroxymethylnaphthalene:NAD+ oxidoreductase (EC 1.1.1.1), encoded by QQR03842_1.
- NAD + (2-Naphthyl)methanol ⇌ H+ + NADH + 2-Naphthaldehyde in the cytosol. (2-naphthyl)methanol:NAD+ oxidoreductase (EC 1.1.1.1), encoded by QQR03842_1.
- H+ + NADH + Chloral hydrate → H2O + NAD + Trichloroethanol in the cytosol. Trichloroethanol:NAD+ oxidoreductase (EC 1.1.1.1), encoded by QQR03842_1.
- H+ + NADH + Aldophosphamide ⇌ NAD + Alcophosphamide in the cytosol. alcophosphamide:NAD+ oxidoreductase (EC 1.1.1.1), encoded by QQR03842_1.
- NAD + 2-Phenyl-1,3-propanediol monocarbamate ⇌ H+ + NADH + 3-Carbamoyl-2-phenylpropionaldehyde in the cytosol. 2-phenyl-1,3-propanediol monocarbamate:NAD+ oxidoreductase (EC 1.1.1.1), encoded by QQR03842_1.
- NAD + 4-Hydroxy-5-phenyltetrahydro-1,3-oxazin-2-one ⇌ H+ + NADH + 5-Phenyl-1,3-oxazinane-2,4-dione in the cytosol. 4-hydroxy-5-phenyltetrahydro-1,3-oxazin-2-one:NAD+ oxidoreductase (EC 1.1.1.1), encoded by QQR03842_1.
- NAD + trans-3-Chloro-2-propene-1-ol ⇌ H+ + NADH + 3-Chloroallyl aldehyde in the cytosol. trans-3-Chloro-2-propene-1-ol:NAD+ oxidoreductase (EC 1.1.1.1), encoded by QQR03842_1.
- NAD + cis-3-Chloro-2-propene-1-ol ⇌ H+ + NADH + cis-3-Chloroallyl aldehyde in the cytosol. cis-3-Chloro-2-propene-1-ol:NAD+ oxidoreductase (EC 1.1.1.1), encoded by QQR03842_1.
- ATP + D-Fructose → H+ + ADP + 6-O-phosphonato-beta-D-fructofuranose in the cytosol. ATP:D-fructose 6-phosphotransferase (EC 2.7.1.4), encoded by QQR00863_1.
- 6-O-phosphonato-alpha-D-glucopyranose ⇌ 6-O-phosphonato-beta-D-fructofuranose in the cytosol. alpha-D-Glucose 6-phosphate ketol-isomerase (EC 5.3.1.9), encoded by QQQ98367_1.
- ATP + ALPHA-D-GLUCOSE → H+ + ADP + 6-O-phosphonato-alpha-D-glucopyranose in the cytosol. ATP:alpha-D-glucose 6-phosphotransferase (EC 2.7.1.1, 2.7.1.2), encoded by QQR03377_1.
- ATP + FRUCTOSE → H+ + ADP + 6-O-phosphonato-beta-D-fructofuranose in the cytosol. ATP:D-fructose 6-phosphotransferase (EC 2.7.1.4), encoded by QQR00863_1.